Organism: Crypturellus soui. Proteins placed by automatic annotation (unreviewed entries).

Sub-pathway: (N(omega)-L-arginino)succinate from L-aspartate and L-citrulline
Step 1 of 1: argininosuccinate synthase (EC 6.3.4.5). Genes: Ass1_1 (CRYSOU_R02876, A0A7K4KU69)
  L-citrulline + L-aspartate + ATP = 2-(N(omega)-L-arginino)succinate + AMP + diphosphate + H(+) [RHEA:10932]

Pathway: urea cycle (nitrogen metabolism) in Crypturellus soui.
